RNA biosynthesis > transcriptional regulation > transcription factor (CAMTA)
Triticum turgidum, MapMan bin assignment (PLAZA 5.0)

Identifier: 15.5.26
Parent bin: RNA biosynthesis > transcriptional regulation

Genes assigned to this bin (12):
TRITD4Bv1G176740, TRITD2Av1G169520, TRITD2Bv1G141170, TRITD2Av1G100450, TRITD3Bv1G238870, TRITD2Av1G051400, TRITD4Av1G218330, TRITD2Bv1G063120, TRITD2Bv1G101540, TRITD3Av1G246380, TRITD4Av1G228900, TRITD5Bv1G241180
